Respiration in Mobiluncus curtisii ATCC 51333
Subsystem of AGORA2 Mobiluncus curtisii ATCC 51333, a genome-scale metabolic model of Mobiluncus curtisii ATCC 51333, version 2.01. It holds 19 reactions and 37 genes.
Reactions are grouped by the subsystem they have in other AGORA2 strains.

reaction | equation | compartment | EC | gene rule | PMID
ATPS4: ATP synthase (four protons for one ATP) | ADP [cytoplasm] + 4 H+ [extracellular] + phosphate [cytoplasm] → ATP [cytoplasm] + H2O [cytoplasm] + 3 H+ [cytoplasm] | several | 3.6.3.14 | unknown gene and HMPREF0388_RS02975 and HMPREF0388_RS02970 and unknown gene and HMPREF0388_RS02985 and unknown genes and HMPREF0388_RS02980 and HMPREF0388_RS02990 | -
CYTBD: cytochrome oxidase bd (ubiquinol-8: 2 protons) | 2 H+ [cytoplasm] + 0.5 O2 [cytoplasm] + Ubiquinol-8 [cytoplasm] → H2O [cytoplasm] + 2 H+ [extracellular] + Ubiquinone-8 [cytoplasm] | several | 1.10.3.14 | 887326.3.298_17.peg or 887326.3.299_19.peg | -
FLVRx: flavin reductase (NAD) | H+ + NADH + Riboflavin → NAD+ + Reduced riboflavin | cytoplasm | 1.5.1.36, 1.5.1.41 | HMPREF0388_RS07390 | -
HYD4: hydrogen:ferredoxin oxidoreductase | Reduced ferredoxin → Oxidized ferredoxin + Hydrogen | cytoplasm | 1.12.7.2 | - | -
HYD1: hydrogenase (ubiquinone-8: 2 protons) | Hydrogen [cytoplasm] + 2 H+ [cytoplasm] + Ubiquinone-8 [cytoplasm] → 2 H+ [extracellular] + Ubiquinol-8 [cytoplasm] | several | 1.12.99.6 | (HMPREF0388_RS01480 and HMPREF0388_RS01475) or unknown genes and HMPREF0388_RS01470 and unknown gene and HMPREF0388_RS06330 and unknown genes | -
HYD2: Hydrogenase (menaquinone8: 2 protons) | Hydrogen [cytoplasm] + 2 H+ [cytoplasm] + Menaquinone 8 [cytoplasm] → 2 H+ [extracellular] + Menaquinol 8 [cytoplasm] | several | 1.12.99.6 | HMPREF0388_RS01480 and HMPREF0388_RS01475 | -
CYTBD2: cytochrome oxidase bd (menaquinol-8: 2 protons) | 2 H+ [cytoplasm] + Menaquinol 8 [cytoplasm] + 0.5 O2 [cytoplasm] → H2O [cytoplasm] + 2 H+ [extracellular] + Menaquinone 8 [cytoplasm] | several | 1.10.3.12 | 887326.3.298_17.peg or 887326.3.299_19.peg | -
NADH10: NADH dehydrogenase (menaquinone-8 & 0 protons) | H+ + Menaquinone 8 + NADH → Menaquinol 8 + NAD+ | cytoplasm | 1.6.5.3 | HMPREF0388_RS00155 | -
DMSOR1: Dimethyl sulfoxide reductase (Menaquinol 8) | Dimethyl sulfoxide + Menaquinol 8 → Dimethyl sulfide + H2O + Menaquinone 8 | cytoplasm | 1.8.5.3 | HMPREF0388_RS02580 and HMPREF0388_RS02590 and HMPREF0388_RS02585 | -
DMSORmq: Dimethyl sulfoxide reductase (Menaquinol) | Dimethyl sulfoxide [extracellular] + Menaquinol 8 [cytoplasm] → Dimethyl sulfide [extracellular] + H2O [extracellular] + Menaquinone 8 [cytoplasm] | several | - | 887326.3.1117_20.peg or 887326.3.1118_18.peg or 887326.3.1119_16.peg or 887326.3.1120_13.peg | -
TMAOR1: Trimethylamine N-oxide reductase (menaquinol 8) | H+ + Menaquinol 8 + Trimethylamine N-oxide → H2O + Menaquinone 8 + trimethylamine | cytoplasm | 1.6.6.9 | HMPREF0388_RS02590 and HMPREF0388_RS02585 and HMPREF0388_RS02580 | -
HYD3: Hydrogenase (Demethylmenaquinone-8: 2 protons) | 2-Demethylmenaquinone 8 + Hydrogen → 2-Demethylmenaquinol 8 | cytoplasm | 1.12.99.6 | HMPREF0388_RS01475 and HMPREF0388_RS01480 | -
DMSOR2: Dimethyl sulfoxide reductase (Demethylmenaquinol 8) | 2-Demethylmenaquinol 8 + Dimethyl sulfoxide → 2-Demethylmenaquinone 8 + Dimethyl sulfide + H2O | cytoplasm | 1.8.5.3 | HMPREF0388_RS02590 and HMPREF0388_RS02585 and HMPREF0388_RS02580 | -
NADH9: NADH dehydrogenase (demethylmenaquinone-8 & 0 protons) | 2-Demethylmenaquinone 8 + H+ + NADH → 2-Demethylmenaquinol 8 + NAD+ | cytoplasm | 1.6.5.3 | HMPREF0388_RS00155 | -
DMSORdmq: Dimethyl sulfoxide reductase (2-demethylmenaquinone) | 2-Demethylmenaquinol 8 [cytoplasm] + Dimethyl sulfoxide [extracellular] → 2-Demethylmenaquinone 8 [cytoplasm] + Dimethyl sulfide [extracellular] + H2O [extracellular] | several | - | 887326.3.1117_20.peg or 887326.3.1118_18.peg or 887326.3.1119_16.peg or 887326.3.1120_13.peg | -
TMAOR2: Trimethylamine N-oxide reductase (demethylmenaquinol 8) | 2-Demethylmenaquinol 8 + H+ + Trimethylamine N-oxide → 2-Demethylmenaquinone 8 + H2O + trimethylamine | cytoplasm | 1.6.6.9 | HMPREF0388_RS02580 and HMPREF0388_RS02590 and HMPREF0388_RS02585 | -
NADH5: NADH dehydrogenase (ubiquinone-8 ) | H+ + NADH + Ubiquinone-8 → NAD+ + Ubiquinol-8 | cytoplasm | 1.6.5.3 | HMPREF0388_RS00155 | -
NADH6: NADH dehydrogenase (ubiquinone-8 & 3.5 protons) | 4.5 H+ [cytoplasm] + NADH [cytoplasm] + Ubiquinone-8 [cytoplasm] → 3.5 H+ [extracellular] + NAD+ [cytoplasm] + Ubiquinol-8 [cytoplasm] | several | 1.6.5.3 | HMPREF0388_RS02485 and HMPREF0388_RS02465 and HMPREF0388_RS02490 and HMPREF0388_RS02480 and HMPREF0388_RS02495 and HMPREF0388_RS02430 and HMPREF0388_RS02470 and HMPREF0388_RS02460 and HMPREF0388_RS02435 and HMPREF0388_RS02455 and HMPREF0388_RS02445 and HMPREF0388_RS02450 and HMPREF0388_RS02475 and HMPREF0388_RS02440 | -
SNG3PQOR: sn-glycerol 3-phosphate:quinone oxidoreductase | Glycerol 3-phosphate + Chinone ⇌ Dihydroxyacetone phosphate + Hydroquinone | cytoplasm | - | WP_004009935.1 or HMPREF0388_RS07540 or WP_004008518.1 | -

Genes: HMPREF0388_RS02975, HMPREF0388_RS02970, HMPREF0388_RS02985, HMPREF0388_RS02980, HMPREF0388_RS02990, 887326.3.298_17.peg, 887326.3.299_19.peg, HMPREF0388_RS02580, HMPREF0388_RS02590, HMPREF0388_RS02585, 887326.3.1117_20.peg, 887326.3.1118_18.peg, 887326.3.1119_16.peg, 887326.3.1120_13.peg, HMPREF0388_RS07390, HMPREF0388_RS01480, HMPREF0388_RS01475, HMPREF0388_RS01470, HMPREF0388_RS06330, HMPREF0388_RS00155, HMPREF0388_RS02485, HMPREF0388_RS02465, HMPREF0388_RS02490, HMPREF0388_RS02480, HMPREF0388_RS02495, HMPREF0388_RS02430, HMPREF0388_RS02470, HMPREF0388_RS02460, HMPREF0388_RS02435, HMPREF0388_RS02455, HMPREF0388_RS02445, HMPREF0388_RS02450, HMPREF0388_RS02475, HMPREF0388_RS02440, WP_004009935.1, HMPREF0388_RS07540, WP_004008518.1